Ribosome - Shewanella putrefaciens CN-32
KEGG pathway spc03010
Organism: Shewanella putrefaciens CN-32 (Prokaryotes > Bacteria > other Gammaproteobacteria > Shewanella)
Genes are placed on KEGG's reference pathway by orthology. The organism may not use every step.
Class: Genetic Information Processing > Translation

Genes:
* Sputcn32_R0001: 16S ribosomal RNA [K01977]
* Sputcn32_R0005: 16S ribosomal RNA [K01977]
* Sputcn32_R0009: 16S ribosomal RNA [K01977]
* Sputcn32_R0021: 16S ribosomal RNA [K01977]
* Sputcn32_R0068: 16S ribosomal RNA [K01977]
* Sputcn32_R0115: 16S ribosomal RNA [K01977]
* Sputcn32_R0123: 16S ribosomal RNA [K01977]
* Sputcn32_R0130: 16S ribosomal RNA [K01977]
* Sputcn32_R0002: 23S ribosomal RNA [K01980]
* Sputcn32_R0006: 23S ribosomal RNA [K01980]
* Sputcn32_R0012: 23S ribosomal RNA [K01980]
* Sputcn32_R0022: 23S ribosomal RNA [K01980]
* Sputcn32_R0065: 23S ribosomal RNA [K01980]
* Sputcn32_R0112: 23S ribosomal RNA [K01980]
* Sputcn32_R0122: 23S ribosomal RNA [K01980]
* Sputcn32_R0129: 23S ribosomal RNA [K01980]
* Sputcn32_R0003: 5S ribosomal RNA [K01985]
* Sputcn32_R0007: 5S ribosomal RNA [K01985]
* Sputcn32_R0013: 5S ribosomal RNA [K01985]
* Sputcn32_R0015: 5S ribosomal RNA [K01985]
* Sputcn32_R0023: 5S ribosomal RNA [K01985]
* Sputcn32_R0064: 5S ribosomal RNA [K01985]
* Sputcn32_R0111: 5S ribosomal RNA [K01985]
* Sputcn32_R0121: 5S ribosomal RNA [K01985]
* Sputcn32_R0128: 5S ribosomal RNA [K01985]
* Sputcn32_2042: SSU ribosomal protein S1P [K02945]
* Sputcn32_1348: SSU ribosomal protein S2P [K02967]
* Sputcn32_3753: SSU ribosomal protein S3P [K02982]
* Sputcn32_3735: SSU ribosomal protein S4P [K02986]
* Sputcn32_3742: SSU ribosomal protein S5P [K02988]
* Sputcn32_0753: SSU ribosomal protein S6P [K02990]
* Sputcn32_3763: SSU ribosomal protein S7P [K02992]
* Sputcn32_3745: SSU ribosomal protein S8P [K02994]
* Sputcn32_0745: SSU ribosomal protein S9P [K02996]
* Sputcn32_3760: SSU ribosomal protein S10P [K02946]
* Sputcn32_3736: SSU ribosomal protein S11P [K02948]
* Sputcn32_3764: SSU ribosomal protein S12P [K02950]
* Sputcn32_3737: SSU ribosomal protein S13P [K02952]
* Sputcn32_3746: SSU ribosomal protein S14P [K02954]
* Sputcn32_2831: SSU ribosomal protein S15P [K02956]
* Sputcn32_1168: SSU ribosomal protein S16P [K02959]
* Sputcn32_3750: SSU ribosomal protein S17P [K02961]
* Sputcn32_0755: SSU ribosomal protein S18P [K02963]
* Sputcn32_3755: SSU ribosomal protein S19P [K02965]
* Sputcn32_1056: SSU ribosomal protein S20P [K02968]
* Sputcn32_1107: SSU ribosomal protein S21P [K02970]
* Sputcn32_3769: LSU ribosomal protein L1P [K02863]
* Sputcn32_3756: LSU ribosomal protein L2P [K02886]
* Sputcn32_3759: LSU ribosomal protein L3P [K02906]
* Sputcn32_3758: LSU ribosomal protein L4P [K02926]
* Sputcn32_3747: LSU ribosomal protein L5P [K02931]
* Sputcn32_3744: LSU ribosomal protein L6P [K02933]
* Sputcn32_0756: LSU ribosomal protein L9P [K02939]
* Sputcn32_3768: LSU ribosomal protein L10P [K02864]
* Sputcn32_3770: LSU ribosomal protein L11P [K02867]
* Sputcn32_3767: LSU ribosomal protein L12P / LSU ribosomal protein L12P [K02935]
* Sputcn32_0744: LSU ribosomal protein L13P [K02871]
* Sputcn32_3749: LSU ribosomal protein L14P [K02874]
* Sputcn32_3740: LSU ribosomal protein L15P [K02876]
* Sputcn32_3752: LSU ribosomal protein L16P [K02878]
* Sputcn32_3733: LSU ribosomal protein L17P [K02879]
* Sputcn32_3743: LSU ribosomal protein L18P [K02881]
* Sputcn32_1171: LSU ribosomal protein L19P [K02884]
* Sputcn32_2015: LSU ribosomal protein L20P [K02887]
* Sputcn32_0979: LSU ribosomal protein L21P [K02888]
* Sputcn32_3754: LSU ribosomal protein L22P [K02890]
* Sputcn32_3757: LSU ribosomal protein L23P [K02892]
* Sputcn32_3748: LSU ribosomal protein L24P [K02895]
* Sputcn32_1895: LSU ribosomal protein L25P [K02897]
* Sputcn32_0980: LSU ribosomal protein L27P [K02899]
* Sputcn32_0463: LSU ribosomal protein L28P [K02902]
* Sputcn32_3751: LSU ribosomal protein L29P [K02904]
* Sputcn32_3741: LSU ribosomal protein L30P [K02907]
* Sputcn32_0553: LSU ribosomal protein L31P [K02909]
* Sputcn32_1578: LSU ribosomal protein L32P [K02911]
* Sputcn32_0464: LSU ribosomal protein L33P [K02913]
* Sputcn32_4005: LSU ribosomal protein L34P [K02914]
* Sputcn32_2016: LSU ribosomal protein L35P [K02916]
* Sputcn32_3738: LSU ribosomal protein L36P [K02919]
